Sulfur relay system - Candidatus Portiera aleyrodidarum BT-B-HRs
KEGG pathway ply04122
Organism: Candidatus Portiera aleyrodidarum BT-B-HRs (Prokaryotes > Bacteria > other Gammaproteobacteria > Portiera)
Projected from a reference pathway through KEGG orthologs, so not all of it need apply to this organism.
Class: Genetic Information Processing > Folding, sorting and degradation

## Genes
C530_052: tRNA methyltransferase [K00566; EC 2.8.1.13]
